2-deoxy-D-ribose 1-phosphate degradation in Thermodesulfobacterium geofontis OPF15

Class: Carbohydrate degradation. Proteins placed by automatic annotation (unreviewed entries).

Sub-pathway: D-glyceraldehyde 3-phosphate and acetaldehyde from 2-deoxy-alpha-D-ribose 1-phosphate
Step 2 of 2: deoxyribose-phosphate aldolase (EC 4.1.2.4). Genes: rnhA (TOPB45_1464, F8C351)
  2-deoxy-D-ribose 5-phosphate = D-glyceraldehyde 3-phosphate + acetaldehyde [RHEA:12821]
